Pathway: O-Antigen repeat unit biosynthesis - Shewanella youngdeokensis
KEGG pathway syou00542
Organism: Shewanella youngdeokensis (Prokaryotes > Bacteria > other Gammaproteobacteria > Shewanella)
Projected from a reference pathway through KEGG orthologs, so not all of it need apply to this organism.
Only part of this genome's gene assignments is listed here.
Class: Metabolism > Glycan biosynthesis and metabolism

Genes:
  wecA (RGE70_05635): UDP-GlcNAc:undecaprenyl-phosphate/decaprenyl-phosphate GlcNAc-1-phosphate transferase [K02851; EC 2.7.8.33, 2.7.8.35]
